Organism: Haloplasma contractile SSD-17B. Proteins placed by automatic annotation (unreviewed entries).

Sub-pathway: L-histidine from 5-phospho-alpha-D-ribose 1-diphosphate
Step 1 of 9: ATP phosphoribosyltransferase (EC 2.4.2.17). Genes: hisG (HLPCO_001847, U2E9X8)
  1-(5-phospho-beta-D-ribosyl)-ATP + diphosphate = 5-phospho-alpha-D-ribose 1-diphosphate + ATP [RHEA:18473]
Step 3 of 9: phosphoribosyl-AMP cyclohydrolase (EC 3.5.4.19); phosphoribosyl-ATP diphosphatase (EC 3.6.1.31). Genes: hisI (HLPCO_001854, U2FGD7)
  1-(5-phospho-beta-D-ribosyl)-5'-AMP + H2O = 1-(5-phospho-beta-D-ribosyl)-5-[(5-phospho-beta-D-ribosylamino)methylideneamino]imidazole-4-carboxamide [RHEA:20049]
  1-(5-phospho-beta-D-ribosyl)-ATP + H2O = 1-(5-phospho-beta-D-ribosyl)-5'-AMP + diphosphate + H(+) [RHEA:22828]
Step 4 of 9: 1-(5-phosphoribosyl)-5-[(5-phosphoribosylamino)methylideneamino]imidazole-4-carboxamide isomerase (EC 5.3.1.16). Genes: hisA (HLPCO_001852, U2E9Y6)
  1-(5-phospho-beta-D-ribosyl)-5-[(5-phospho-beta-D-ribosylamino)methylideneamino]imidazole-4-carboxamide = 5-[(5-phospho-1-deoxy-D-ribulos-1-ylimino)methylamino]-1-(5-phospho-beta-D-ribosyl)imidazole-4-carboxamide [RHEA:15469]
Step 5 of 9: imidazole glycerol-phosphate synthase (EC 4.3.2.10). Genes: hisF (HLPCO_001853, U2FL58)
  5-[(5-phospho-1-deoxy-D-ribulos-1-ylimino)methylamino]-1-(5-phospho-beta-D-ribosyl)imidazole-4-carboxamide + L-glutamine = D-erythro-1-(imidazol-4-yl)glycerol 3-phosphate + 5-amino-1-(5-phospho-beta-D-ribosyl)imidazole-4-carboxamide + L-glutamate + H(+) [RHEA:24793]
Step 5 of 9: imidazole glycerol-phosphate synthase (EC 4.3.2.10); glutaminase (EC 3.5.1.2). Genes: hisH (HLPCO_001851, U2DU12)
  5-[(5-phospho-1-deoxy-D-ribulos-1-ylimino)methylamino]-1-(5-phospho-beta-D-ribosyl)imidazole-4-carboxamide + L-glutamine = D-erythro-1-(imidazol-4-yl)glycerol 3-phosphate + 5-amino-1-(5-phospho-beta-D-ribosyl)imidazole-4-carboxamide + L-glutamate + H(+) [RHEA:24793]
  L-glutamine + H2O = L-glutamate + NH4(+) [RHEA:15889]
Step 6 of 9: imidazoleglycerol-phosphate dehydratase (EC 4.2.1.19). Genes: hisB (HLPCO_001850, U2EAV1)
  D-erythro-1-(imidazol-4-yl)glycerol 3-phosphate = 3-(imidazol-4-yl)-2-oxopropyl phosphate + H2O [RHEA:11040]
Step 7 of 9: histidinol-phosphate transaminase (EC 2.6.1.9). Genes: hisC (HLPCO_002358, U2DT40), hisC (HLPCO_001849, U2FGD2)
  L-histidinol phosphate + 2-oxoglutarate = 3-(imidazol-4-yl)-2-oxopropyl phosphate + L-glutamate [RHEA:23744]
Step 8 of 9: histidinol-phosphatase (EC 3.1.3.15). Genes: hisK (HLPCO_001855, U2EAV7), HLPCO_000417 (U2EGK9)
  L-histidinol phosphate + H2O = L-histidinol + phosphate [RHEA:14465]
Step 9 of 9: histidinol dehydrogenase (EC 1.1.1.23). Genes: hisD (HLPCO_001848, U2FL51)
  L-histidinol + 2 NAD(+) + H2O = L-histidine + 2 NADH + 3 H(+) [RHEA:20641]

Pathway: L-histidine biosynthesis (amino-acid biosynthesis) in Haloplasma contractile SSD-17B.
